L-methionine biosynthesis via de novo pathway in Povalibacter uvarum

Class: Amino-acid biosynthesis. Proteins placed by automatic annotation (unreviewed entries).

Sub-pathway: L-homocysteine from O-succinyl-L-homoserine
Step 1 of 1. Genes: metZ (HNQ60_003711, A0A841HQA6)
  O-succinyl-L-homoserine + hydrogen sulfide = L-homocysteine + succinate [RHEA:27826]

Sub-pathway: L-homoserine from L-aspartate
Step 1 of 3: aspartate kinase (EC 2.7.2.4); homoserine dehydrogenase (EC 1.1.1.3). Genes: HNQ60_001059 (A0A841HHQ3)
  L-aspartate + ATP = 4-phospho-L-aspartate + ADP [RHEA:23776]
  L-homoserine + NAD(+) = L-aspartate 4-semialdehyde + NADH + H(+) [RHEA:15757]
  L-homoserine + NADP(+) = L-aspartate 4-semialdehyde + NADPH + H(+) [RHEA:15761]
Step 2 of 3: aspartate-semialdehyde dehydrogenase (EC 1.2.1.11). Genes: asd (HNQ60_000411, A0A841HHL0), asd (HNQ60_005006, A0A841HWF1)
  L-aspartate 4-semialdehyde + phosphate + NADP(+) = 4-phospho-L-aspartate + NADPH + H(+) [RHEA:24284]

Sub-pathway: L-methionine from L-homocysteine (MetE route)
Step 1 of 1: 5-methyltetrahydropteroyltriglutamate--homocysteine S-methyltransferase (EC 2.1.1.14). Genes: metE (HNQ60_001896, A0A841HLD7)
  5-methyltetrahydropteroyltri-L-glutamate + L-homocysteine = tetrahydropteroyltri-L-glutamate + L-methionine [RHEA:21196]

Sub-pathway: L-methionine from L-homocysteine (MetH route)
Step 1 of 1: methionine synthase (EC 2.1.1.13). Genes: HNQ60_003289 (A0A841HQM3)
  (6S)-5-methyl-5,6,7,8-tetrahydrofolate + L-homocysteine = (6S)-5,6,7,8-tetrahydrofolate + L-methionine [RHEA:11172]

Not placed at a step:
Other members. Genes: HNQ60_000892 (A0A841HH00)
